One subsystem of EMBL GEMs Altibacter lentus JL2010, a genome-scale metabolic model of Altibacter lentus JL2010: 19 reactions and 13 genes.
The model file names no subsystems; reactions are grouped by the subsystem or pathway that their identifiers have in BiGG, VMH, KEGG or MetaCyc, so a group may be only a fragment of its pathway.

1. Homoserine O trans acetylase, EC 2.3.1.31
   Acetyl-CoA + L-Homoserine <-> Coenzyme A + O Acetyl L homoserine  (cytosol)
   Genes: WP_034261641.1

2. O acetylhomoserine  thiol  lyase, EC 2.5.1.49
   Hydrogen sulfide + O Acetyl L homoserine -> Acetate + H+ + L-Homocysteine  (cytosol)
   Genes: WP_034259900.1

3. Adenosylhomocysteinase, EC 3.3.1.1
   S-Adenosyl-L-homocysteine + H2O <-> Adenosine + L-Homocysteine  (cytosol)
   Genes: WP_034260308.1

4. Cystathionine beta synthase, EC 4.2.1.22
   L-Homocysteine + L-Serine -> L-Cystathionine + H2O  (cytosol)
   Genes: WP_034258510.1 or WP_034259109.1

5. Cystathionine g lyase, EC 4.4.1.1
   L-Cystathionine + H2O -> 2-Oxobutanoate + L-Cysteine + Ammonium  (cytosol)
   Genes: WP_034259900.1

6. Metb1, EC 2.5.1.48
   L-Cysteine + O Acetyl L homoserine -> Acetate + L-Cystathionine + H+  (cytosol)
   Genes: WP_034259900.1

7. O-succinylhomoserine lyase (L-cysteine), EC 2.5.1.48
   L-Cysteine + O-Succinyl-L-homoserine -> L-Cystathionine + H+ + Succinate  (cytosol)
   Genes: WP_034259900.1

8. Methionine synthase, EC 2.1.1.13
   5-Methyltetrahydrofolate + L-Homocysteine -> H+ + L-Methionine + 5,6,7,8-Tetrahydrofolate  (cytosol)
   Genes: WP_051957600.1

9. Methionine adenosyltransferase, EC 2.5.1.6
   ATP + H2O + L-Methionine -> S-Adenosyl-L-methionine + Phosphate + Diphosphate  (cytosol)
   Genes: WP_034261132.1

10. Cytosine 5 methyltransferase, EC 2.1.1.37
   S-Adenosyl-L-methionine + Cytosine <-> S-Adenosyl-L-homocysteine + H+ + 5-Methylcytosine  (cytosol)

11. Methionine g lyase, EC 4.4.1.11
   H2O + L-Methionine -> 2-Oxobutanoate + Ammonium + Methanethiol  (cytosol)
   Genes: WP_034257796.1

12. Methionine oxidation (spontaneous)
   Hydrogen peroxide + L-Methionine -> H2O + L-Methionine Sulfoxide  (cytosol)
   Genes: none (spontaneous)

13. L-methionine-S-oxide reductase, EC 1.8.4.14
   L-Methionine Sulfoxide + Reduced thioredoxin -> H2O + L-Methionine + Oxidized thioredoxin  (cytosol)
   Genes: WP_034258467.1 or WP_034261435.1 or (WP_034258467.1 and WP_034259662.1) or (WP_034258467.1 and WP_034260431.1)

14. Methionine oxidation 2 (spontaneous)
   Hydrogen peroxide + L-Methionine -> H2O + L-methionine-R-sulfoxide  (cytosol)
   Genes: none (spontaneous)

15. L-methionine-R-sulfoxide reductase, EC 1.8.4.14
   L-methionine-R-sulfoxide + Reduced thioredoxin -> H2O + L-Methionine + Oxidized thioredoxin  (cytosol)
   Genes: WP_034258066.1 or (WP_034258066.1 and WP_034259662.1) or (WP_034258066.1 and WP_034260431.1)

16. METS, EC 2.1.1.13
   5-Methyltetrahydrofolate + L-Homocysteine -> L-Methionine + 5,6,7,8-Tetrahydrofolate  (cytosol)
   Genes: WP_051957600.1

17. Homoserine O-succinyltransferase, EC 2.3.1.46
   L-Homoserine + Succinyl-CoA -> Coenzyme A + O-Succinyl-L-homoserine  (cytosol)

18. O-succinylhomoserine lyase (H2S), EC 2.5.1.48
   Hydrogen sulfide + O-Succinyl-L-homoserine -> H+ + L-Homocysteine + Succinate  (cytosol)
   Genes: WP_034259900.1

19. O succinylhomoserine lyase  elimination   reversible, EC 4.2.99.9
   H2O + O-Succinyl-L-homoserine -> 2-Oxobutanoate + H+ + Ammonium + Succinate  (cytosol)
   Genes: WP_034259900.1

Genes: WP_034260308.1, WP_034259900.1, WP_034258510.1, WP_034259109.1, WP_034261641.1, WP_034261132.1, WP_034257796.1, WP_051957600.1, WP_034258467.1, WP_034261435.1, WP_034259662.1, WP_034260431.1, WP_034258066.1

Subsystem: Methionine Metabolism